MapMan bin: Cytoskeleton organisation > microfilament network > actin polymerisation > SCAR/WAVE ARP2/3-activating complex > component SCAR
Species: Pisum sativum
Database: MapMan bin assignment (PLAZA 5.0)
Identifier: 20.2.2.2.4
Parent bin: Cytoskeleton organisation > microfilament network > actin polymerisation > SCAR/WAVE ARP2/3-activating complex

Genes assigned to this bin (3):
- Psat7g249960
- Psat3g122560
- Psat7g072360
